# Lipid metabolism > lipid degradation > fatty acid degradation > core beta-oxidation > multifunctional enzyme (MFP)

Organism: Brassica oleracea
Source: MapMan bin assignment (PLAZA 5.0)

Genes assigned to this bin (5):
BolC1t05581H, BolC3t16520H, BolC1t01015H, BolC7t46136H, BolC5t34703H

Identifier: 5.7.3.2.2
Parent bin: Lipid metabolism > lipid degradation > fatty acid degradation > core beta-oxidation
